Multi-process regulation > TOR (Target Of Rapamycin) signalling > TOR kinase substrates > S6K-dependent protein translation regulator (MRF)
Capsicum annuum, MapMan bin assignment (PLAZA 5.0)

Identifier: 27.10.2.2
Parent bin: Multi-process regulation > TOR (Target Of Rapamycin) signalling > TOR kinase substrates

Genes assigned to this bin (3):
- CAN.G472.47
- CAN.G472.48
- CAN.G564.31
